Glycine biosynthesis in Nocardiopsis sinuspersici

Class: Amino-acid biosynthesis. Proteins placed by automatic annotation (unreviewed entries).

Sub-pathway: glycine from L-serine
Step 1 of 1: glycine hydroxymethyltransferase (EC 2.1.2.1). Genes: glyA (NOSIN_02150, A0A1V3BXF0)
  (6R)-5,10-methylene-5,6,7,8-tetrahydrofolate + glycine + H2O = (6S)-5,6,7,8-tetrahydrofolate + L-serine [RHEA:15481]
